MapMan bin: Coenzyme metabolism > pyridoxalphosphate biosynthesis > pyridoxal 5'-phosphate synthase complex > synthase component
Species: Quercus lobata
Database: MapMan bin assignment (PLAZA 5.0)
Identifier: 7.7.1.1
Parent bin: Coenzyme metabolism > pyridoxalphosphate biosynthesis > pyridoxal 5'-phosphate synthase complex

Genes assigned to this bin (4):
LOC115989616, PDX1.2, QL02p026710, QL93p2012_0002
